L-phenylalanine biosynthesis in Caballeronia sordidicola

Class: Amino-acid biosynthesis. Proteins placed by automatic annotation (unreviewed entries).

Sub-pathway: phenylpyruvate from prephenate
Step 1 of 1: prephenate dehydratase (EC 4.2.1.51); chorismate mutase (EC 5.4.99.5). Genes: AWB64_02935 (A0A158GIR9), BSU04_27685 (A0A226WWR0), PAMC26510_18330 (A0A242MPI1)
  prephenate + H(+) = 3-phenylpyruvate + CO2 + H2O [RHEA:21648]
  chorismate = prephenate [RHEA:13897]
